One subsystem of pAo_NRRL_3483 (panAsp-GEM), a genome-scale metabolic model of Aspergillus oryzae: 3 reactions and 3 genes.

1. Spontaneous conversion
   D-glucose ⇌ 0.66667 beta-D-glucose + 0.33333 alpha-D-glucose  (extracellular)

2. Spontaneous conversion
   D-glucose ⇌ 0.66667 beta-D-glucose + 0.33333 alpha-D-glucose  (cytoplasm)

3. Aldose 1-epimerase, EC 5.1.3.3
   alpha-D-glucose ⇌ beta-D-glucose  (cytoplasm)
   Genes: cluster_12701 or cluster_12830 or cluster_8035

Genes: cluster_12701, cluster_12830, cluster_8035

Subsystem: Glucose conversion